Pimeloyl-CoA biosynthesis in Thermincola carboxydiphila

Class: Metabolic intermediate metabolism. Proteins placed by automatic annotation (unreviewed entries).

Sub-pathway: pimeloyl-CoA from pimelate
Step 1 of 1: 6-carboxyhexanoate--CoA ligase (EC 6.2.1.14). Genes: bioW (Tfer_2813, A0A0L6VZR5)
  heptanedioate + ATP + CoA = 6-carboxyhexanoyl-CoA + AMP + diphosphate [RHEA:14781]
